MapMan bin: Cell division > DNA replication > elongation > DNA-tracking platform > PCNA sliding clamp loader complex
Species: Manihot esculenta
Database: MapMan bin assignment (MapMan store resource 540)
Identifier: 13.1.3.4.2
Parent bin: Cell division > DNA replication > elongation > DNA-tracking platform
Child terms with annotated genes: Cell division > DNA replication > elongation > DNA-tracking platform > PCNA sliding clamp loader complex > component RFC1 (1); Cell division > DNA replication > elongation > DNA-tracking platform > PCNA sliding clamp loader complex > component RFC2 (1); Cell division > DNA replication > elongation > DNA-tracking platform > PCNA sliding clamp loader complex > component RFC3 (1); Cell division > DNA replication > elongation > DNA-tracking platform > PCNA sliding clamp loader complex > component RFC4 (1)

Cell division > DNA replication > elongation > DNA-tracking platform > PCNA sliding clamp loader complex > component RFC1 (1):
- LOC110613121 (replication factor C subunit 1)

Cell division > DNA replication > elongation > DNA-tracking platform > PCNA sliding clamp loader complex > component RFC2 (1):
- manes.02g025700

Cell division > DNA replication > elongation > DNA-tracking platform > PCNA sliding clamp loader complex > component RFC3 (1):
- LOC110620319 (replication factor C subunit 3)

Cell division > DNA replication > elongation > DNA-tracking platform > PCNA sliding clamp loader complex > component RFC4 (1):
LOC110604297
